Coenzyme M-coenzyme B heterodisulfide reduction in Candidatus Syntropharchaeum butanivorans

Class: Cofactor metabolism. Proteins placed by automatic annotation (unreviewed entries).

Other members. Genes: hdrA (SBU_001502, A0A1F2P304), hdrA (SBU_001503, A0A1F2P316), SBU_001347 (A0A1F2P3K3), hdrA (SBU_000434, A0A1F2P576), hdrA (SBU_000430, A0A1F2P5N9), SBU_000296 (A0A1F2P737), SBU_000294 (A0A1F2P8I5)
